One subsystem of 2259134.3 (emmamglass/PATHGENN), a genome-scale metabolic model of Sutterella megalosphaeroides: 16 reactions and 17 genes.
The model file names no subsystems; reactions are grouped by the subsystem or pathway that their identifiers have in BiGG, VMH, KEGG or MetaCyc, so a group may be only a fragment of its pathway.
The model names genes by KEGG entries, such as sutt:SUTMEG_18370. These are probably homologs, not this organism's own genes.

reaction | equation | compartment | EC | gene rule | PMID
(R)-2-hydroxyacid:NAD+ oxidoreductase | (2R)-3-Sulfolactate + NAD ⇌ 3-Sulfopyruvate + NADH + H+ | cytosol | 1.1.1.272, 1.1.1.337 | sutt:SUTMEG_18370 or sutt:SUTMEG_16530 | -
3-Mercaptolactate:NAD+ oxidoreductase | 3-Mercaptolactate + NAD ⇌ Mercaptopyruvate + NADH + H+ | cytosol | 1.1.1.27 | bpar:BN117_4125 | -
2-keto-4-methylthiobutyrate transamination | 4-methylthio 2-oxobutyrate + L-Glutamate ⇌ L-Methionine + 2-Oxoglutarate | cytosol | 2.6.1.5, 2.6.1.57 | sutt:SUTMEG_13210 | -
5-Methyltetrahydrofolate:L-homocysteine S-methyltransferase | 5-Methyltetrahydrofolate + Homocysteine ⇌ L-Methionine + Tetrahydrofolate | cytosol | 2.1.1.13 | daa:AKL17_2636 | -
Methionine Adenosyltransferase | H2O + ATP + L-Methionine → Phosphate + PPi + S-Adenosyl-L-methionine + H+ | cytosol | 2.5.1.6 | sutt:SUTMEG_01290 | -
DNA (cytosine-5-)-methyltransferase | DNA cytosine + S-Adenosyl-L-methionine ⇌ DNA 5-methylcytosine + S-Adenosyl-homocysteine + H+ | cytosol | 2.1.1.37 | dsw:QR90_05065 or azi:AzCIB_0130 | -
ADENOSYLHOMOCYSTEINASE-RXN | H2O + S-Adenosyl-homocysteine ⇌ Homocysteine + Adenosine | cytosol | 3.3.1.1 | sutt:SUTMEG_01310 | -
5-Methyltetrahydropteroyltriglutamate---Homocysteine S-Methyltransferase | Homocysteine + 5-Methyltetrahydropteroyltri-L-glutamate → L-Methionine + Tetrahydropteroyltri-L-glutamate | cytosol | 2.1.1.14 | sutt:SUTMEG_09440 | -
L-Cysteine Hydrogen-Sulfide-Lyase (Deaminating; Pyruvate-Forming) | L-Cysteine + H2O → H2S + NH3 + Pyruvate + H+ | cytosol | 4.1.99.1, 4.4.1.1, 4.4.1.28 | sutt:SUTMEG_08010 or mig:Metig_0767 | -
L-Cystine L-Cysteine-Lyase (Deaminating) | L-Cystine + H2O ⇌ Thiocysteine + NH3 + Pyruvate | cytosol | 4.4.1.1, 4.4.1.8 | sutt:SUTMEG_08010 | -
Beta-cystathionase | (2R)-2-azaniumyl-4-{[(2R)-2-azaniumyl-2-carboxylatoethyl]sulfanyl}butanoate + H2O → Homocysteine + NH3 + Pyruvate | cytosol | 4.4.1.8 | sutt:SUTMEG_08010 | -
Serine Acetyltransferase | L-Serine + Acetyl-CoA ⇌ O-Acetyl-L-serine + CoA | cytosol | 2.3.1.30 | evi:Echvi_2044 or sutt:SUTMEG_07990 | -
5-Methylthio-5-deoxy-D-ribose-1-phosphate ketol-isomerase | methylthioribose-1-phosphate ⇌ methylthioribulose-1-phosphate | cytosol | 5.3.1.23 | sutt:SUTMEG_00800 | -
L-Serine hydro-lyase (deaminating) | L-Serine ⇌ Dehydroalanine + H2O | cytosol | 4.3.1.17 | sutt:SUTMEG_04900 | -
Homoserine O-Succinyltransferase | Succinyl-CoA + L-Homoserine → O-Succinyl-L-homoserine + CoA | cytosol | 2.3.1.46 | ssyi:EKG83_28255 | -
Acetyl-CoA:L-homoserine O-acetyltransferase | Acetyl-CoA + L-Homoserine → O-Acetyl-L-homoserine + CoA | cytosol | 2.3.1.31 | ssyi:EKG83_28255 | -

Genes: sutt:SUTMEG_18370, sutt:SUTMEG_16530, bpar:BN117_4125, sutt:SUTMEG_13210, sutt:SUTMEG_08010, mig:Metig_0767, evi:Echvi_2044, sutt:SUTMEG_07990, dsw:QR90_05065, azi:AzCIB_0130, daa:AKL17_2636, sutt:SUTMEG_01310, sutt:SUTMEG_00800, sutt:SUTMEG_01290, sutt:SUTMEG_09440, sutt:SUTMEG_04900, ssyi:EKG83_28255

Subsystem: Cysteine and methionine metabolism